# Klebsiella aerogenes NCTC418

Carbohydrate-active enzymes of this genome, by CAZy family (locus or protein name [GenBank protein]).
Taxonomy ID: 548
Lineage: cellular organisms; Bacteria; Pseudomonadati; Pseudomonadota; Gammaproteobacteria; Enterobacterales; Enterobacteriaceae; Klebsiella
Glycoside Hydrolases (GH) in 65 proteins; GlycosylTransferases (GT) in 47 proteins; Polysaccharide Lyases (PL) in 1 proteins; Carbohydrate Esterases (CE) in 5 proteins; Carbohydrate-Binding Modules (CBM) in 13 proteins

GH1 (8): NCTC418_03675 (Bgla_3) [VEC10232.1]; NCTC418_01365 (Bglh_1) [VEC06442.1]; NCTC418_01044 (Bgla_1) [VEC06134.1]; NCTC418_01348 (Gmud_2) [VEC06425.1]; NCTC418_01896 (Bglh_2) [VEC07109.1]; NCTC418_01587 (Bgla_2) [VEC06646.1]; NCTC418_02548 (BglC) [VEC08104.1]; NCTC418_01161 (Gmud_1) [VEC06249.1]
GH2 (2): NCTC418_00881 (EbgA) [VEC05975.1]; NCTC418_02910 (LacZ) [VEC08804.1]
GH3 (2): NCTC418_03370 (NagZ) [VEC09672.1]; NCTC418_01903 (BglX) [VEC07122.1]
GH4 (7): NCTC418_04863 (Chbf_2) [VEC12284.1]; NCTC418_03155 (LicH) [VEC09266.1]; NCTC418_05006 (MelA) [VEC12422.1]; NCTC418_03228 (Chbf_1) [VEC09405.1]; NCTC418_00291 (AglB) [VEC05408.1]; NCTC418_00365 (BglT) [VEC05480.1]; NCTC418_02823 (MalH) [VEC08642.1]
GH5+CBM35 (1): NCTC418_01347 [VEC06424.1]
GH8 (2): NCTC418_00509 (BcsZ) [VEC05621.1]; NCTC418_00501 [VEC05613.1]
GH13 (4): NCTC418_04860 (Trea_2) [VEC12281.1]; NCTC418_00448 (MalS) [VEC05563.1]; NCTC418_02074 [VEC07440.1]; NCTC418_02668 (TreS) [VEC08237.1]
GH18 (1): NCTC418_03261 (Chia1) [VEC09472.1]
GH19 (2): NCTC418_00026 (fragment) [VEC05147.1]; NCTC418_01700 [VEC06751.1]
GH23 (5): NCTC418_04644 (SlT) [VEC11958.1]; NCTC418_05065 (Mltf_2) [VEC12479.1]; NCTC418_00992 (Emta_1) [VEC06083.1]; NCTC418_01523 (Mltf_1) [VEC06586.1]; NCTC418_02192 (Emta_2) [VEC07658.1]
GH23+CBM50+CBM50 (1): NCTC418_04400 (MltD) [VEC11500.1]
GH24 (2): NCTC418_03618 [VEC10124.1]; NCTC418_04091 (ArrD) [VEC10949.1]
GH31 (2): NCTC418_03669 (Yici_2) [VEC10221.1]; NCTC418_00363 (Yici_1) [VEC05478.1]
GH32 (2): NCTC418_04029 (ScrB) [VEC10846.1]; NCTC418_01149 (SacA) [VEC06237.1]
GH33 (1): NCTC418_02887 [VEC08765.1]
GH36 (1): NCTC418_05322 (RafA) [VEC12824.1]
GH37 (2): NCTC418_02194 (Trea_1) [VEC07662.1]; NCTC418_00521 (TreF) [VEC05633.1]
GH42 (2): NCTC418_04901 (BgaA) [VEC12321.1]; NCTC418_04188 (BglY) [VEC11126.1]
GH43 (1): NCTC418_04516 [VEC11714.1]
GH43+CBM91 (1): NCTC418_04778 (XynB) [VEC12202.1]
GH53 (2): NCTC418_04190 (Ganb_2) (fragment) [VEC11130.1]; NCTC418_04189 (Ganb_1) (fragment) [VEC11128.1]
GH63 (1): NCTC418_00876 (YgjK) [VEC05970.1]
GH77 (1): NCTC418_00604 (MalQ) [VEC05714.1]
GH102 (1): NCTC418_01236 (MltA) [VEC06317.1]
GH103 (1): NCTC418_01381 (MltB) [VEC06458.1]
GH105 (1): NCTC418_02104 (YesR) [VEC07492.1]
GH186 (2): NCTC418_03412 (MdoG) [VEC09736.1]; NCTC418_02565 (MdoD) [VEC08121.1]
GHnc (2): NCTC418_00449 [VEC05564.1]; NCTC418_03379 (YceG) [VEC09684.1]
GT1 (1): NCTC418_00178 [VEC05298.1]
GT2 (13): NCTC418_04997 (PgaC) [VEC12413.1]; NCTC418_03411 (MdoH) [VEC09734.1]; NCTC418_00423 [VEC05538.1]; NCTC418_00547 (ArnC) [VEC05658.1]; NCTC418_00410 (Hyad_1) [VEC05525.1]; NCTC418_01986 (Hyad_3) [VEC07283.1]; NCTC418_01984 (fragment) [VEC07279.1]; NCTC418_00408 [VEC05523.1]; NCTC418_00415 (Hyad_2) [VEC05530.1]; NCTC418_00507 (BcsA) [VEC05619.1]; NCTC418_00497 (AcsaB) [VEC05609.1]; NCTC418_01983 (fragment) [VEC07277.1]; NCTC418_01988 (YkoT) [VEC07287.1]
GT4 (6): NCTC418_00417 (PimB) [VEC05532.1]; NCTC418_01985 (Glga_2) [VEC07281.1]; NCTC418_01966 (MshA) [VEC07243.1]; NCTC418_00411 [VEC05526.1]; NCTC418_01967 [VEC07245.1]; NCTC418_00412 (RfaG) [VEC05527.1]
GT4+GT2 (1): NCTC418_04792 [VEC12216.1]
GT5 (1): NCTC418_00596 (Glga_1) [VEC05706.1]
GT9 (4): NCTC418_03281 [VEC09511.1]; NCTC418_00413 (RfaQ) [VEC05528.1]; NCTC418_00418 (RfaC) [VEC05533.1]; NCTC418_00419 (RfaF) (fragment) [VEC05534.1]
GT19 (1): NCTC418_04432 (LpxB) [VEC11549.1]
GT20 (1): NCTC418_02101 (OtsA) [VEC07486.1]
GT26 (1): NCTC418_05227 (TagA) [VEC12645.1]
GT28 (1): NCTC418_04536 (MurG) [VEC11752.1]
GT30 (1): NCTC418_00409 (WaaA) [VEC05524.1]
GT35 (2): NCTC418_00603 (Malp_2) [VEC05713.1]; NCTC418_00597 (Malp_1) [VEC05707.1]
GT51 (4): NCTC418_04464 (MrcB) [VEC11611.1]; NCTC418_00622 (MrcA) [VEC05732.1]; NCTC418_01562 (Pbpd_2) [VEC06622.1]; NCTC418_00766 (Pbpd_1) [VEC05868.1]
GT56 (1): NCTC418_05229 (WecF) [VEC12649.1]
GT83 (1): NCTC418_00550 (ArnT) [VEC05661.1]
GT111+GT8 (1): NCTC418_01981 (GspA) [VEC07273.1]
GT119 (2): NCTC418_04537 (FtsW) [VEC11754.1]; NCTC418_03857 (MrdB) [VEC10544.1]
GT120 (1): NCTC418_05228 [VEC12647.1]
GT121 (1): NCTC418_00416 (RfaL) [VEC05531.1]
GTnc (1): NCTC418_01968 [VEC07247.1]
PL22 (1): NCTC418_01144 [VEC06232.1]
CE4 (1): NCTC418_02724 [VEC08345.1]
CE4+GH153 (1): NCTC418_04996 (PgaB) [VEC12412.1]
CE8 (1): NCTC418_03734 (YbhC) [VEC10329.1]
CE9 (1): NCTC418_03824 (NagA) [VEC10494.1]
CE11 (1): NCTC418_04530 (LpxC) [VEC11740.1]
CBM34+GH13 (1): NCTC418_04278 (TvaI) [VEC11273.1]
CBM41+CBM48+GH13 (1): NCTC418_04466 (PulA) [VEC11616.1]
CBM48+GH13 (2): NCTC418_00593 (GlgB) [VEC05703.1]; NCTC418_00594 (GlgX) [VEC05704.1]
CBM50 (5): NCTC418_02229 (SafA) [VEC07731.1]; NCTC418_02788 (YgaU) [VEC08463.1]; NCTC418_01301 (Nlpd_2) [VEC06380.1]; NCTC418_01059 (Nlpd_1) [VEC06148.1]; NCTC418_02123 (Lytm_2) [VEC07530.1]